N(7)-methylguanine-tRNA biosynthesis in Salisediminibacterium beveridgei

Class: tRNA modification. Proteins placed by automatic annotation (unreviewed entries).

Member: tRNA (guanine(46)-N(7))-methyltransferase (EC 2.1.1.33). Genes: trmB (BBEV_0758, A0A1D7QT05)
  guanosine(46) in tRNA + S-adenosyl-L-methionine = N(7)-methylguanosine(46) in tRNA + S-adenosyl-L-homocysteine [RHEA:42708]
